Sec pathway in Candidatus Nitrosacidococcus tergens

Genome GCF_902810445.1 (Gammaproteobacteria); 8 of 9 orthologous groups present.

- SecA, Preprotein translocase subunit SecA (COG0653): NSCAC_RS06915 (WP_197744093.1, 909 aa)
- SecB, Preprotein translocase subunit SecB (COG1952): NSCAC_RS00080 (WP_197744430.1, 163 aa)
- SecE, Preprotein translocase subunit SecE (COG0690): NSCAC_RS01685 (WP_197744705.1, 115 aa)
- SecG, Protein translocase subunit SecG (COG1314): NSCAC_RS01130 (WP_197744610.1, 155 aa)
- SecY, Preprotein translocase subunit SecY (COG0201): NSCAC_RS01850 (WP_232086003.1, 436 aa)
- Srp, Signal recognition particle GTPase Srp/Ffh (COG0541): NSCAC_RS02605 (WP_197744876.1, 452 aa)
- FtsY, Signal recognition particle GTPase FtsY (COG0552): NSCAC_RS06505 (WP_197744015.1, 353 aa)
- YidC, Membrane protein insertase Oxa1/YidC/SpoIIIJ (COG0706): NSCAC_RS08750 (WP_232085932.1, 530 aa)
Not found in this genome: Oxa1 (COG1422)
